Regulon: AHYPO_014422 targets
Species: Amaranthus hypochondriacus
Database: PlantRegMap
Method: promoter scan with the factor's binding motif, no further support

Genes with the motif in their promoter (163):
AHYPO_000066 AHYPO_000095 AHYPO_000103 AHYPO_000266 AHYPO_000371 AHYPO_000505 AHYPO_000529 AHYPO_000620 AHYPO_000626 AHYPO_000754 AHYPO_000830 AHYPO_000934 AHYPO_000938 AHYPO_001351 AHYPO_001764 AHYPO_001788 AHYPO_001926 AHYPO_002003 AHYPO_002577 AHYPO_002760 AHYPO_002951 AHYPO_003255 AHYPO_003270 AHYPO_003295 AHYPO_003309
AHYPO_003328 AHYPO_003402 AHYPO_003412 AHYPO_003458 AHYPO_003631 AHYPO_003872 AHYPO_004055 AHYPO_004058 AHYPO_004475 AHYPO_004662 AHYPO_004766 AHYPO_004818 AHYPO_004931 AHYPO_005327 AHYPO_005349 AHYPO_005452 AHYPO_005572 AHYPO_005730 AHYPO_005991 AHYPO_006275 AHYPO_006609 AHYPO_007077 AHYPO_007190 AHYPO_007365 AHYPO_007463
AHYPO_007469 AHYPO_007488 AHYPO_007572 AHYPO_007642 AHYPO_007781 AHYPO_007958 AHYPO_007971 AHYPO_007994 AHYPO_008021 AHYPO_008043 AHYPO_008113 AHYPO_008215 AHYPO_008359 AHYPO_008430 AHYPO_008556 AHYPO_008777 AHYPO_009047 AHYPO_009175 AHYPO_009242 AHYPO_009433 AHYPO_009568 AHYPO_010016 AHYPO_010098 AHYPO_010126 AHYPO_010384
AHYPO_010387 AHYPO_010556 AHYPO_010678 AHYPO_010793 AHYPO_010940 AHYPO_011013 AHYPO_011043 AHYPO_011208 AHYPO_011231 AHYPO_011494 AHYPO_011578 AHYPO_011683 AHYPO_011720 AHYPO_011931 AHYPO_012086 AHYPO_012123 AHYPO_012184 AHYPO_012204 AHYPO_012298 AHYPO_012299 AHYPO_012440 AHYPO_012517 AHYPO_012622 AHYPO_012814 AHYPO_013026
AHYPO_013117 AHYPO_013128 AHYPO_013264 AHYPO_013329 AHYPO_013404 AHYPO_013788 AHYPO_013847 AHYPO_014042 AHYPO_014346 AHYPO_014428 AHYPO_014676 AHYPO_014723 AHYPO_014951 AHYPO_015054 AHYPO_015263 AHYPO_015499 AHYPO_015517 AHYPO_015837 AHYPO_016037 AHYPO_016055 AHYPO_016186 AHYPO_016204 AHYPO_017253 AHYPO_017380 AHYPO_017603
AHYPO_017655 AHYPO_017761 AHYPO_017879 AHYPO_017999 AHYPO_018097 AHYPO_018107 AHYPO_018242 AHYPO_018341 AHYPO_018394 AHYPO_018398 AHYPO_018451 AHYPO_018468 AHYPO_018469 AHYPO_018533 AHYPO_018822 AHYPO_018942 AHYPO_019004 AHYPO_019202 AHYPO_019213 AHYPO_019237 AHYPO_019472 AHYPO_019933 AHYPO_019955 AHYPO_020943 AHYPO_021148
AHYPO_021160 AHYPO_021262 AHYPO_021393 AHYPO_021430 AHYPO_021602 AHYPO_021674 AHYPO_021861 AHYPO_021879 AHYPO_021901 AHYPO_022121 AHYPO_022512 AHYPO_022639 AHYPO_022917
